L-leucine biosynthesis in Microbacterium oleivorans

Class: Amino-acid biosynthesis. Proteins placed by automatic annotation (unreviewed entries).

Sub-pathway: L-leucine from 3-methyl-2-oxobutanoate
Step 1 of 4: 2-isopropylmalate synthase (EC 2.3.3.13). Genes: leuA (BW34_00249, A0A031FZF0)
  3-methyl-2-oxobutanoate + acetyl-CoA + H2O = (2S)-2-isopropylmalate + CoA + H(+) [RHEA:21524]
Step 2 of 4: 3-isopropylmalate dehydratase (EC 4.2.1.33). Genes: leuC (BW34_00526, A0A031FZ86), leuD (BW34_00525, A0A031G046)
  (2R,3S)-3-isopropylmalate = (2S)-2-isopropylmalate [RHEA:32287]
Step 3 of 4: 3-isopropylmalate dehydrogenase (EC 1.1.1.85). Genes: leuB (BW34_00545, A0A031G1Y9)
  (2R,3S)-3-isopropylmalate + NAD(+) = 4-methyl-2-oxopentanoate + CO2 + NADH [RHEA:32271]
Step 4 of 4: branched-chain-amino-acid transaminase (EC 2.6.1.42). Genes: ilvE (BW34_00544, A0A031FYH1)
  L-isoleucine + 2-oxoglutarate = (S)-3-methyl-2-oxopentanoate + L-glutamate [RHEA:24801]
  L-leucine + 2-oxoglutarate = 4-methyl-2-oxopentanoate + L-glutamate [RHEA:18321]
  L-valine + 2-oxoglutarate = 3-methyl-2-oxobutanoate + L-glutamate [RHEA:24813]
